Lipoprotein biosynthesis (signal peptide cleavage) in Lactobacillus equicursoris DSM 19284 = JCM 14600 = CIP 110162

Class: Protein modification. Proteins placed by automatic annotation (unreviewed entries).

Other members. Genes: lspA (FC20_GL001220, K0NZK2)
